Organism: Paracoccus contaminans. Proteins placed by automatic annotation (unreviewed entries).

Sub-pathway: L-leucine from 3-methyl-2-oxobutanoate
Step 1 of 4: 2-isopropylmalate synthase (EC 2.3.3.13). Genes: leuA (B0A89_00870, A0A1W6CUA2)
  3-methyl-2-oxobutanoate + acetyl-CoA + H2O = (2S)-2-isopropylmalate + CoA + H(+) [RHEA:21524]
Step 2 of 4: 3-isopropylmalate dehydratase (EC 4.2.1.33). Genes: leuD (B0A89_07265, A0A1W6CX77), leuC (B0A89_07260, A0A1W6CXA1)
  (2R,3S)-3-isopropylmalate = (2S)-2-isopropylmalate [RHEA:32287]
Step 3 of 4: 3-isopropylmalate dehydrogenase (EC 1.1.1.85). Genes: leuB (B0A89_07285, A0A1W6CX59)
  (2R,3S)-3-isopropylmalate + NAD(+) = 4-methyl-2-oxopentanoate + CO2 + NADH [RHEA:32271]
Step 4 of 4: branched-chain-amino-acid transaminase (EC 2.6.1.42). Genes: ilvE (B0A89_03575, A0A1W6CVG0)
  L-isoleucine + 2-oxoglutarate = (S)-3-methyl-2-oxopentanoate + L-glutamate [RHEA:24801]
  L-valine + 2-oxoglutarate = 3-methyl-2-oxobutanoate + L-glutamate [RHEA:24813]
  L-leucine + 2-oxoglutarate = 4-methyl-2-oxopentanoate + L-glutamate [RHEA:18321]

Pathway: L-leucine biosynthesis (amino-acid biosynthesis) in Paracoccus contaminans.
